One subsystem of EMBL GEMs Chryseobacterium gregarium DSM 19109, a genome-scale metabolic model of Chryseobacterium gregarium DSM 19109: 11 reactions and 8 genes.
The model file names no subsystems; reactions are grouped by the subsystem or pathway that their identifiers have in BiGG, VMH, KEGG or MetaCyc, so a group may be only a fragment of its pathway.

- 7,8-Dihydrofolate + NADP+ <=> NADPH + Folate in the cytosol. Dihydrofolate reductase, encoded by WP_027386801.1.
- ATP + Formate + 5,6,7,8-Tetrahydrofolate => 10-Formyltetrahydrofolate + ADP + Phosphate in the cytosol. Formate-tetrahydrofolate ligase (EC 6.3.4.3), encoded by WP_027386938.1.
- H2O + 5,10-Methenyltetrahydrofolate <=> 10-Formyltetrahydrofolate + H+ in the cytosol. Methenyltetrahydrofolate cyclohydrolase (EC 3.5.4.9), encoded by WP_027386938.1.
- Glycolaldehyde + H2O + NAD+ => Glycolate + 2 H+ + NADH in the cytosol. Glycolaldehyde dehydrogenase (EC 1.2.1.21), no gene assigned.
- ATP + 2 Amino 4 hydroxy 6 hydroxymethyl 7 8 dihydropteridine => AMP + H+ + 2 Amino 4 hydroxy 6 hydroxymethyl 7 8 dihydropteridine diphosphate in the cytosol. 2-amino-4-hydroxy-6-hydroxymethyldihydropteridine diphosphokinase, encoded by WP_027387865.1.
- 4-Aminobenzoate + 2 Amino 4 hydroxy 6 hydroxymethyl 7 8 dihydropteridine diphosphate => Dihydropteroate + Diphosphate in the cytosol. Dihydropteroate synthase (EC 2.5.1.15), encoded by WP_081411643.1.
- 5,10-Methylenetetrahydrofolate + NADP+ <=> 5,10-Methenyltetrahydrofolate + NADPH in the cytosol. Methylenetetrahydrofolate dehydrogenase (NADP) (EC 1.5.1.5), encoded by WP_027386938.1.
- H2O + 5,10-Methenyltetrahydrofolate => 5-Formyltetrahydrofolate + H+ in the cytosol. Tetrahydrofolate aminomethyltransferase (EC 2.1.2.10), encoded by WP_027385693.1.
- 5-Formyltetrahydrofolate + H+ => H2O + 5,10-Methenyltetrahydrofolate in the cytosol. Aminomethyltransferase (EC 2.1.2.10), encoded by WP_027387235.1.
- 5,10-Methylenetetrahydrofolate + NAD+ => 5,10-Methenyltetrahydrofolate + NADH in the cytosol. Methylenetetrahydrofolate dehydrogenase  NAD (EC 1.5.1.15), encoded by WP_027385503.1.
- 2 H+ + 5,10-Methylenetetrahydrofolate + NADPH => 5-Methyltetrahydrofolate + NADP+ in the cytosol. 5 10 methylenetetrahydrofolatereductase  NADPH (EC 1.5.1.20), encoded by WP_027387143.1.

Genes: WP_027386801.1, WP_081411643.1, WP_027387235.1, WP_027386938.1, WP_027387865.1, WP_027385503.1, WP_027387143.1, WP_027385693.1

Subsystem: Folate Metabolism